MapMan bin: RNA biosynthesis > DNA-dependent RNA polymerase (Pol) complexes > Pol III catalytic components
Species: Zostera marina
Database: MapMan bin assignment (PLAZA 5.0)
Identifier: 15.1.3
Parent bin: RNA biosynthesis > DNA-dependent RNA polymerase (Pol) complexes
Child terms with annotated genes: RNA biosynthesis > DNA-dependent RNA polymerase (Pol) complexes > Pol III catalytic components > subunit 1 (1); RNA biosynthesis > DNA-dependent RNA polymerase (Pol) complexes > Pol III catalytic components > subunit 2 (1)

RNA biosynthesis > DNA-dependent RNA polymerase (Pol) complexes > Pol III catalytic components > subunit 1 (1):
Zosma01g21630

RNA biosynthesis > DNA-dependent RNA polymerase (Pol) complexes > Pol III catalytic components > subunit 2 (1):
Zosma01g16980
